KBase model GCF_000014005.1: Arginine and proline metabolism
Organism: Candidatus Koribacter versatilis Ellin345
23 reactions and 21 genes.
The model file names no subsystems; reactions are grouped by the subsystem or pathway that their identifiers have in BiGG, VMH, KEGG or MetaCyc, so a group may be only a fragment of its pathway.

reaction | equation | compartment | EC | gene rule | PMID
rxn02944_c0: N2-succinyl-L-ornithine:2-oxoglutarate 5-aminotransferase | 2-Oxoglutarate + N2-Succinyl-L-ornithine ⇌ L-Glutamate + N-Succinyl-L-glutamate 5-semialdehyde | cytosol | 2.6.1.13, 2.6.1.81 | ACID345_RS20690 | -
rxn00179_c0: ATP:L-glutamate 5-phosphotransferase | ATP + L-Glutamate ⇌ ADP + L-Glutamyl 5-phosphate | cytosol | 2.7.2.11 | ACID345_RS06520 | -
rxn02373_c0: L-glutamate-5-semialdehyde:NADP+ 5-oxidoreductase (phosphorylating) | NADPH + H+ + L-Glutamyl 5-phosphate → NADP + Phosphate + L-Glutamate5-semialdehyde | cytosol | 1.2.1.41 | ACID345_RS06525 | -
rxn02374_c0: L-glutamate 5-semialdehyde dehydratase (spontaneous) | L-Glutamate5-semialdehyde → H2O + H+ + 1-Pyrroline-5-carboxylate | cytosol | - | - | -
rxn09188_c0: Proline dehydrogenase | FAD + L-Proline ⇌ FADH2 + 1-Pyrroline-5-carboxylate | cytosol | 1.5.99.8 | ACID345_RS06890 | -
rxn00931_c0: L-Proline:NADP+ 5-oxidoreductase | NADP + L-Proline ⇌ NADPH + 2 H+ + 1-Pyrroline-5-carboxylate | cytosol | 1.5.1.2 | ACID345_RS07610 | -
rxn00929_c0: L-Proline:NAD+ 5-oxidoreductase | NAD + L-Proline ⇌ NADH + 2 H+ + 1-Pyrroline-5-carboxylate | cytosol | 1.5.1.2 | ACID345_RS07610 | -
rxn00467_c0: L-Ornithine:2-oxo-acid aminotransferase | 2-Oxoglutarate + Ornithine ⇌ L-Glutamate + L-Glutamate5-semialdehyde | cytosol | 2.6.1.13 | ACID345_RS09335 and ACID345_RS20690 | -
rxn00192_c0: Acetyl-CoA:L-glutamate N-acetyltransferase | Acetyl-CoA + L-Glutamate → CoA + H+ + N-Acetyl-L-glutamate | cytosol | 2.3.1.1 | ACID345_RS21595 and ACID345_RS20590 | -
rxn01917_c0: ATP:N-acetyl-L-glutamate 5-phosphotransferase | ATP + N-Acetyl-L-glutamate ⇌ ADP + n-acetylglutamyl-phosphate | cytosol | 2.7.2.8 | ACID345_RS21615 | -
rxn02465_c0: N-acetyl-L-glutamate-5-semialdehyde:NADP+ 5-oxidoreductase (phosphrylating) | NADPH + H+ + n-acetylglutamyl-phosphate → NADP + Phosphate + 2-Acetamido-5-oxopentanoate | cytosol | 1.2.1.38 | ACID345_RS21620 | -
rxn01637_c0: N2-Acetyl-L-ornithine:2-oxoglutarate aminotransferase | 2-Oxoglutarate + N-Acetylornithine ⇌ L-Glutamate + 2-Acetamido-5-oxopentanoate | cytosol | 2.6.1.11 | ACID345_RS03200 and ACID345_RS20690 | -
rxn00183_c0: L-Glutamate 5-semialdehyde:NAD+ oxidoreductase | H2O + NAD + L-Glutamate5-semialdehyde → NADH + L-Glutamate + 2 H+ | cytosol | 1.2.1.88, 1.5.1.12 | ACID345_RS02030 | -
rxn02275_c0: 4-Guanidinobutanamide amidohydrolase | H2O + 4-Guanidinobutanamide → NH3 + 4-Guanidinobutanoate | cytosol | 3.5.1.4 | ACID345_RS09975 | -
rxn00394_c0: L-Arginine amidinohydrolase | H2O + L-Arginine → Ornithine + Urea | cytosol | 3.5.3.1 | ACID345_RS23900 | -
rxn00469_c0: N2-Acetyl-L-ornithine amidohydrolase | H2O + N-Acetylornithine ⇌ Acetate + Ornithine | cytosol | 3.5.1.14, 3.5.1.16 | ACID345_RS05335 | -
rxn01019_c0: Carbamoyl-phosphate:L-ornithine carbamoyltransferase | Ornithine + Carbamoylphosphate → Phosphate + H+ + Citrulline | cytosol | 2.1.3.3 | ACID345_RS21610 and ACID345_RS09320 | -
rxn00470_c0: L-ornithine carboxy-lyase (putrescine-forming) | Ornithine + H+ → CO2 + Putrescine | cytosol | 4.1.1.17 | - | -
rxn02359_c0: trans-4-Hydroxy-L-proline:(acceptor) oxidoreductase | FAD + trans-4-Hydroxy-L-proline ⇌ FADH2 + 3-Hydroxy-L-1-pyrroline-5-carboxylate | cytosol | 1.5.-.- | ACID345_RS06890 | -
rxn00858_c0: Agmatine amidinohydrolase | H2O + Agmatine → Urea + Putrescine | cytosol | 3.5.3.11 | ACID345_RS10910 | -
rxn01459_c0: 4-Aminobutyraldehyde:NAD+ oxidoreductase | H2O + NADP + 4-Aminobutanal → NADPH + 2 H+ + GABA | cytosol | 1.2.1.3 | ACID345_RS07110 and ACID345_RS07895 | -
rxn01851_c0: 4-aminobutanal:NAD+ 1-oxidoreductase | H2O + NAD + 4-Aminobutanal → NADH + 2 H+ + GABA | cytosol | 1.2.1.-, 1.2.1.19, 1.2.1.3 | ACID345_RS07110 and ACID345_RS07895 | -
rxn01029_c0: Agmatine iminohydrolase | H2O + Agmatine → NH3 + N-Carbamoylputrescine | cytosol | 3.5.3.12 | ACID345_RS09965 | -